Organism: Mesorhizobium prunaredense. Proteins placed by automatic annotation (unreviewed entries).

Member: pyrroloquinoline-quinone synthase (EC 1.3.3.11). Genes: pqqC (BQ8794_130155, A0A1R3V192)
  6-(2-amino-2-carboxyethyl)-7,8-dioxo-1,2,3,4,7,8-hexahydroquinoline-2,4-dicarboxylate + 3 O2 = pyrroloquinoline quinone + 2 H2O2 + 2 H2O + H(+) [RHEA:10692]
Member: PqqA peptide cyclase (EC 1.21.98.4). Genes: pqqE (BQ8794_130153, A0A1R3V1B5)
  [PQQ precursor protein] + S-adenosyl-L-methionine = E-Y cross-linked-[PQQ precursor protein] + 5'-deoxyadenosine + L-methionine + H(+) [RHEA:56836]
Other members. Genes: pqqB (BQ8794_130156, A0A1R3V195), pqqD (BQ8794_130154, A0A1R3V1A8)

Pathway: pyrroloquinoline quinone biosynthesis (cofactor biosynthesis) in Mesorhizobium prunaredense.
